Organism: Streptococcus varani. Proteins placed by automatic annotation (unreviewed entries).

Member: aldose 1-epimerase (EC 5.1.3.3). Genes: BN1356_01764 (A0A0E4H8N2)
  alpha-D-glucose = beta-D-glucose [RHEA:10264]

Pathway: hexose metabolism (carbohydrate metabolism) in Streptococcus varani.
